MapMan bin: Lipid metabolism > sphingolipid biosynthesis > serine C-palmitoyltransferase complex
Species: Cardamine hirsuta
Database: MapMan bin assignment (PLAZA 5.0)
Identifier: 5.4.1
Parent bin: Lipid metabolism > sphingolipid biosynthesis
Child terms with annotated genes: Lipid metabolism > sphingolipid biosynthesis > serine C-palmitoyltransferase complex > catalytic subunit LCB1 (1); Lipid metabolism > sphingolipid biosynthesis > serine C-palmitoyltransferase complex > catalytic subunit LCB2 (3); Lipid metabolism > sphingolipid biosynthesis > serine C-palmitoyltransferase complex > small regulatory subunit ssSPT (2)

Lipid metabolism > sphingolipid biosynthesis > serine C-palmitoyltransferase complex > catalytic subunit LCB1 (1):
CARHR244800

Lipid metabolism > sphingolipid biosynthesis > serine C-palmitoyltransferase complex > catalytic subunit LCB2 (3):
- CARHR157560
- CARHR157580
- CARHR189870

Lipid metabolism > sphingolipid biosynthesis > serine C-palmitoyltransferase complex > small regulatory subunit ssSPT (2):
- CARHR006120
- CARHR124460
